KDO(2)-lipid A biosynthesis in Pseudohalioglobus lutimaris

Class: Glycolipid biosynthesis. Proteins placed by automatic annotation (unreviewed entries).

Other members. Genes: acpP (C0039_09835, A0A2N5X364)
